Steroid hormone biosynthesis in Aedes aegypti
Subsystem of Path2Models BMID000000141967, a genome-scale metabolic model of Aedes aegypti. It holds 7 reactions and 2 genes.
The model assigns no subsystems; reactions are grouped by the KEGG pathway of their KEGG reaction, so a group may be only a fragment of its pathway. Arrows are two-way because the pipeline did not curate directions.

1. 17alpha-Hydroxypregnenolone:NAD+ 3-oxidoreductase, EC 1.1.1.145, 5.3.3.1
   H(+) + NADH(2-) + 17alpha-hydroxyprogesterone <=> 17alpha-hydroxypregnenolone + NAD(+)  (intracellular)
   Genes: AaeL_AAEL000733

2. 3beta-Hydroxyandrost-5-en-17-one:NAD+ 3-oxidoreductase/delta5-delta-4 isomerase, EC 1.1.1.145, 5.3.3.1
   H(+) + NADH(2-) + androstenedione <=> dehydroepiandrosterone + NAD(+)  (intracellular)
   Genes: AaeL_AAEL000733

3. Estradiol-17beta:NAD+ 17-oxidoreductase, EC 1.1.1.51, 1.1.1.62
   H(+) + NADH(2-) + estrone <=> 17beta-estradiol + NAD(+)  (intracellular)
   Genes: AaeL_AAEL009634

4. Estradiol-17beta:NADP+ 17-oxidoreductase, EC 1.1.1.51, 1.1.1.62
   H(+) + estrone + NADPH <=> 17beta-estradiol + NADP(+)  (intracellular)
   Genes: AaeL_AAEL009634

5. Estriol:NADP+ 17-oxidoreductase, EC 1.1.1.62
   H(+) + 16alpha-hydroxyestrone + NADPH <=> estriol + NADP(+)  (intracellular)
   Genes: AaeL_AAEL009634

6. Estriol:NAD+ 17-oxidoreductase, EC 1.1.1.62
   H(+) + NADH(2-) + 16alpha-hydroxyestrone <=> estriol + NAD(+)  (intracellular)
   Genes: AaeL_AAEL009634

7. Pregnenolone:NAD+ 3-oxidoreductase, EC 1.1.1.145, 1.1.1.51, 5.3.3.1
   H(+) + NADH(2-) + progesterone <=> pregnenolone + NAD(+)  (intracellular)
   Genes: AaeL_AAEL000733